Dca61991 targets
Dianthus caryophyllus, PlantRegMap

Method: promoter scan with the factor's binding motif, no further support

Genes with the motif in their promoter (564):
Dca11565, Dca14448, Dca32542, Dca6818, Dca57188, Dca42539, Dca39081, Dca32007, Dca39480, Dca14889, Dca17109, Dca1888, Dca47521, Dca18753, Dca30730, Dca23162, Dca32555, Dca12188, Dca24683, Dca57841, Dca7047, Dca19081, Dca42653, Dca14019, Dca24894,
Dca7092, Dca25558, Dca62193, Dca53128, Dca40002, Dca7549, Dca43997, Dca22231, Dca46629, Dca19958, Dca61209, Dca15858, Dca23945, Dca56758, Dca18073, Dca57874, Dca345, Dca55903, Dca23252, Dca50432, Dca9382, Dca54379, Dca30652, Dca16530, Dca58044,
Dca27128, Dca57927, Dca18512, Dca1130, Dca37143, Dca8676, Dca32545, Dca11902, Dca6843, Dca61355, Dca24881, Dca32723, Dca14784, Dca53800, Dca51139, Dca11850, Dca24458, Dca58991, Dca57774, Dca40337, Dca25782, Dca23136, Dca22404, Dca25231, Dca56542,
Dca23260, Dca31942, Dca24837, Dca43852, Dca36358, Dca48423, Dca58779, Dca2659, Dca23048, Dca30973, Dca18259, Dca32780, Dca46852, Dca42840, Dca5493, Dca50500, Dca37824, Dca31149, Dca60233, Dca22170, Dca12271, Dca54175, Dca43966, Dca57569, Dca51780,
Dca2257, Dca58392, Dca24873, Dca8434, Dca16780, Dca11127, Dca14276, Dca55893, Dca48822, Dca43552, Dca56983, Dca30490, Dca21777, Dca37806, Dca1536, Dca59897, Dca39894, Dca43956, Dca50931, Dca15087, Dca30417, Dca10486, Dca43872, Dca7579, Dca9723,
Dca8077, Dca3092, Dca25888, Dca59901, Dca33079, Dca6694, Dca33617, Dca2636, Dca49383, Dca58233, Dca56888, Dca38048, Dca102, Dca62238, Dca7513, Dca25226, Dca47803, Dca32095, Dca10765, Dca11566, Dca28502, Dca13914, Dca40729, Dca25325, Dca14108,
Dca54304, Dca35180, Dca45717, Dca4657, Dca10841, Dca37156, Dca60734, Dca8531, Dca4830, Dca51798, Dca48140, Dca52397, Dca24932, Dca40278, Dca22062, Dca12809, Dca4979, Dca24301, Dca56510, Dca58434, Dca55257, Dca33087, Dca50856, Dca29315, Dca31091,
Dca54535, Dca56903, Dca32651, Dca16683, Dca41909, Dca17915, Dca57192, Dca5399, Dca60472, Dca5395, Dca45501, Dca28949, Dca22186, Dca58262, Dca27616, Dca23620, Dca27949, Dca29714, Dca44990, Dca42509, Dca13809, Dca13617, Dca38115, Dca35173, Dca31500,
Dca31530, Dca46525, Dca61357, Dca51053, Dca30464, Dca48644, Dca25662, Dca56530, Dca8148, Dca19959, Dca45247, Dca7148, Dca7445, Dca287, Dca51359, Dca30773, Dca4669, Dca51715, Dca53303, Dca9645, Dca25264, Dca53453, Dca34397, Dca2765, Dca5563,
Dca9524, Dca24956, Dca4795, Dca8889, Dca30403, Dca17519, Dca16727, Dca579, Dca9432, Dca621, Dca14392, Dca8695, Dca59204, Dca3101, Dca42834, Dca11570, Dca25292, Dca34562, Dca38850, Dca6218, Dca27744, Dca8845, Dca51076, Dca4119, Dca57690,
Dca13458, Dca12050, Dca13711, Dca32618, Dca54450, Dca23933, Dca13781, Dca28019, Dca58806, Dca9550, Dca23911, Dca57050, Dca5254, Dca47697, Dca55347, Dca37660, Dca51607, Dca32336, Dca11163, Dca6466, Dca29963, Dca48554, Dca28454, Dca9335, Dca27184,
Dca62167, Dca29538, Dca61274, Dca37286, Dca24495, Dca31862, Dca36049, Dca39767, Dca56154, Dca53811, Dca37679, Dca51078, Dca40801, Dca7879, Dca9971, Dca61991, Dca9422, Dca35788, Dca27452, Dca16508, Dca8636, Dca5268, Dca49757, Dca50134, Dca48382,
Dca46736, Dca18332, Dca17039, Dca10631, Dca25689, Dca40552, Dca56318, Dca41951, Dca46537, Dca58827, Dca2654, Dca6906, Dca29522, Dca22974, Dca22531, Dca24913, Dca45215, Dca39434, Dca50249, Dca60796, Dca58474, Dca27220, Dca31725, Dca21018, Dca10715,
Dca61799, Dca40800, Dca32063, Dca25777, Dca36450, Dca47057, Dca55716, Dca34286, Dca32665, Dca49315, Dca16899, Dca60450, Dca298, Dca20865, Dca14850, Dca21664, Dca55788, Dca5644, Dca36360, Dca8261, Dca26034, Dca54767, Dca1880, Dca8131, Dca25807,
Dca25576, Dca42508, Dca37856, Dca25386, Dca46330, Dca41974, Dca47620, Dca53415, Dca29070, Dca52800, Dca55170, Dca53560, Dca34039, Dca60659, Dca30348, Dca41959, Dca22931, Dca9790, Dca50083, Dca4543, Dca42613, Dca52466, Dca16033, Dca41906, Dca25543,
Dca18397, Dca14140, Dca15552, Dca19155, Dca15577, Dca22966, Dca31661, Dca47743, Dca47818, Dca3545, Dca17087, Dca38591, Dca58038, Dca9819, Dca50435, Dca4706, Dca46451, Dca26019, Dca38356, Dca24739, Dca15553, Dca60758, Dca45141, Dca3290, Dca27624,
Dca36587, Dca61236, Dca29187, Dca7197, Dca14578, Dca10635, Dca25080, Dca47183, Dca38043, Dca33337, Dca51882, Dca29512, Dca11632, Dca44372, Dca41829, Dca8782, Dca59139, Dca30306, Dca1715, Dca23297, Dca41650, Dca28070, Dca7597, Dca18225, Dca44526,
Dca56625, Dca13677, Dca19347, Dca5788, Dca46218, Dca16007, Dca49914, Dca25493, Dca31814, Dca33980, Dca50232, Dca49680, Dca7664, Dca60212, Dca38413, Dca31294, Dca5887, Dca39421, Dca43304, Dca12601, Dca22932, Dca14186, Dca38424, Dca4607, Dca46050,
Dca6539, Dca59339, Dca24933, Dca2800, Dca28338, Dca61282, Dca30420, Dca37225, Dca61709, Dca1198, Dca43661, Dca6905, Dca17465, Dca46924, Dca43157, Dca24772, Dca21227, Dca43818, Dca17467, Dca35488, Dca21515, Dca33136, Dca24664, Dca58273, Dca23241,
Dca15077, Dca39966, Dca41849, Dca21925, Dca30269, Dca42912, Dca62494, Dca4915, Dca53416, Dca19931, Dca45068, Dca60839, Dca31554, Dca9915, Dca32810, Dca9739, Dca45484, Dca43478, Dca12805, Dca32523, Dca13499, Dca40778, Dca31524, Dca11518, Dca28960,
Dca3677, Dca11723, Dca23172, Dca49580, Dca10197, Dca10380, Dca29761, Dca18416, Dca2974, Dca45475, Dca17349, Dca20417, Dca27907, Dca61818, Dca43427, Dca15048, Dca39771, Dca30447, Dca25062, Dca624, Dca8313, Dca39273, Dca46256, Dca48929, Dca33439,
Dca19562, Dca18322, Dca27066, Dca10024, Dca28069, Dca37082, Dca37336, Dca17410, Dca57964, Dca1315, Dca8324, Dca60998, Dca40227, Dca33773, Dca11427, Dca54056, Dca40581, Dca13548, Dca15155, Dca52620, Dca47025, Dca39473, Dca59568, Dca22416, Dca42326,
Dca14364, Dca15631, Dca34939, Dca9201, Dca35447, Dca20729, Dca51110, Dca21334, Dca29943, Dca27881, Dca19221, Dca39420, Dca14783, Dca25013
